Path2Models BMID000000140497: D-Glutamine and D-glutamate metabolism
Organism: Krokinobacter sp. (strain 4H-3-7-5)
7 reactions and 24 genes.
The model assigns no subsystems; reactions are grouped by the KEGG pathway of their KEGG reaction, so a group may be only a fragment of its pathway. Arrows are two-way because the pipeline did not curate directions.

1. L-Glutamine amidohydrolase (MNXR32746_i), EC 1.4.1.13, 1.4.7.1, 3.5.1.2, 3.5.1.38, 4.3.3.6, 6.3.5.4, 6.3.5.5
   H2O + L-glutamine zwitterion <=> NH4(+) + L-glutamate  (intracellular)
   Genes: Krodi_0709 or Krodi_0149 or Krodi_0150 or MetaCyc_GHAF_3_MONOMER or MetaCyc_GHAF_918_MONOMER or MetaCyc_GHAF_1833_MONOMER or MetaCyc_GHAF_1890_MONOMER or MetaCyc_GHAF_2248_MONOMER or MetaCyc_GHAF_2490_MONOMER or MetaCyc_GHAF_4_MONOMER or MetaCyc_GHAF_721_MONOMER or MetaCyc_GHAF_1834_MONOMER

2. L-glutamate:NAD+ oxidoreductase (deaminating) (MNXR32818_i), EC 1.4.1.2, 1.4.1.3, 1.4.1.4
   H2O + NAD(+) + L-glutamate <=> H(+) + NADH(2-) + NH4(+) + 2-oxoglutarate  (intracellular)
   Genes: Krodi_0322 or Krodi_1305 or Krodi_0003 or Krodi_1786 or Krodi_1869

3. L-Glutamate:NADP+ oxidoreductase (deaminating) (MNXR33333_i), EC 1.4.1.13, 1.4.1.2, 1.4.1.3, 1.4.1.4
   H2O + NADP(+) + L-glutamate <=> H(+) + NH4(+) + 2-oxoglutarate + NADPH  (intracellular)
   Genes: Krodi_0322 or Krodi_1305 or Krodi_0003 or Krodi_1786 or Krodi_1869 or MetaCyc_GHAF_3_MONOMER or MetaCyc_GHAF_1322_MONOMER

4. D-Glutamine amidohydrolase (MNXR6613_i), EC 3.5.1.2, 3.5.1.35, 3.5.1.38
   NH4(+) + D-glutamate <=> D-glutamine + H2O  (intracellular)
   Genes: Krodi_0709

5. glutamate racemase (MNXR31606_i), EC 5.1.1.3
   L-glutamate <=> D-glutamate  (intracellular)
   Genes: Krodi_0838 or MetaCyc_GHAF_852_MONOMER

6. UDP-N-acetylmuramoyl-L-alanine:D-glutamate ligase(ADP-forming) (MNXR5205_i), EC 6.3.2.9
   H(+) + ADP + phosphate + UDP-N-acetylmuramoyl-L-alanyl-D-glutamate(4-) <=> UDP-N-acetylmuramoyl-L-alaninate(3-) + ATP + D-glutamate  (intracellular)
   Genes: Krodi_1889 or MetaCyc_GHAF_1919_MONOMER

7. UDP-N-acetylmuramate:L-alanine ligase (ADP-forming) (MNXR55986_i), EC 6.3.2.8
   H(+) + UDP-N-acetylmuramoyl-L-alaninate(3-) + ADP + phosphate <=> ATP + L-alanine zwitterion + UDP-N-acetyl-alpha-D-muramate  (intracellular)
   Genes: Krodi_1892 or MetaCyc_GHAF_1922_MONOMER